Regulon: ONIVA09G00250 targets
Species: Oryza nivara
Database: PlantRegMap
Method: promoter scan with the factor's binding motif, no further support

Genes with the motif in their promoter (728):
ONIVA12G07790, ONIVA01G39800, ONIVA04G15930, ONIVA03G13120, ONIVA09G15690, ONIVA07G02210, ONIVA07G08590, ONIVA02G39760, ONIVA10G20950, EPlONIG00000001852, ONIVA05G15870, ONIVA04G21080, ONIVA04G11580, ONIVA05G29340, ONIVA03G15250, ONIVA04G03220, ONIVA12G08230, ONIVA01G13200, ONIVA08G03730, ONIVA07G24940, ONIVA06G06690, EPlONIG00000000429, ONIVA01G44450, ONIVA10G09850, ONIVA01G16570,
ONIVA01G43390, ONIVA03G36270, ONIVA03G11250, ONIVA03G18690, ONIVA01G09950, ONIVA09G08630, ONIVA07G01500, ONIVA12G05480, ONIVA04G28770, EPlONIG00000000183, ONIVA07G16620, ONIVA10G05750, ONIVA01G02980, ONIVA05G25710, ONIVA07G10440, ONIVA02G03660, ONIVA08G13300, ONIVA09G16070, ONIVA04G18000, ONIVA04G08290, ONIVA07G22990, ONIVA01G39150, ONIVA02G26140, ONIVA08G01040, ONIVA01G06600,
ONIVA02G31790, ONIVA02G32090, ONIVA11G15920, ONIVA08G06810, ONIVA03G06390, ONIVA08G17480, ONIVA01G29740, ONIVA03G07970, ONIVA10G12630, ONIVA02G14230, ONIVA02G21770, ONIVA02G25520, ONIVA01G02780, ONIVA03G32900, ONIVA03G06170, ONIVA08G13750, ONIVA07G18690, ONIVA01G02320, ONIVA12G06000, ONIVA12G03280, ONIVA08G01670, ONIVA08G13310, EPlONIG00000000985, ONIVA02G22400, ONIVA02G31230,
ONIVA06G12350, ONIVA04G18310, ONIVA07G07230, ONIVA07G16970, ONIVA09G12640, ONIVA06G26470, ONIVA05G13080, ONIVA01G32070, ONIVA11G18410, EPlONIG00000000211, ONIVA06G19700, ONIVA08G03030, ONIVA08G17260, ONIVA01G30760, ONIVA06G30430, ONIVA12G15120, ONIVA04G05390, ONIVA11G03900, ONIVA01G20280, ONIVA05G18780, ONIVA03G09280, ONIVA02G09420, ONIVA08G01680, ONIVA03G38730, ONIVA02G13280,
ONIVA07G07690, ONIVA02G30980, ONIVA08G15090, ONIVA04G05000, ONIVA10G20700, ONIVA10G16370, ONIVA03G13400, ONIVA02G23870, ONIVA03G16630, ONIVA05G20770, ONIVA05G09200, ONIVA01G04940, ONIVA12G18270, ONIVA05G06650, ONIVA01G24060, EPlONIG00000001341, ONIVA04G05510, ONIVA06G00270, ONIVA02G03970, ONIVA10G00180, ONIVA03G23010, ONIVA07G23970, ONIVA07G09270, ONIVA06G08650, ONIVA02G35120,
ONIVA06G25080, ONIVA03G06370, ONIVA09G12510, ONIVA08G04610, ONIVA04G01440, ONIVA09G11320, ONIVA05G04550, ONIVA03G04090, ONIVA04G20390, ONIVA02G18510, ONIVA08G19060, ONIVA03G17880, ONIVA04G01200, ONIVA04G15500, ONIVA12G07990, ONIVA03G09160, ONIVA02G09180, ONIVA04G08320, ONIVA07G15610, ONIVA12G17590, ONIVA07G01440, ONIVA11G05010, ONIVA04G08650, ONIVA02G36240, ONIVA02G26950,
ONIVA06G10070, ONIVA06G04300, ONIVA12G10040, ONIVA10G21710, ONIVA12G04550, ONIVA05G29490, ONIVA04G17210, ONIVA03G02730, ONIVA07G27100, ONIVA05G05790, ONIVA01G15040, ONIVA04G10970, ONIVA02G10130, ONIVA03G22910, ONIVA02G07960, ONIVA06G16070, ONIVA02G28830, ONIVA04G03740, ONIVA03G19560, ONIVA10G18910, ONIVA06G08900, EPlONIG00000001158, ONIVA01G00840, ONIVA07G20270, ONIVA05G15490,
ONIVA06G11090, ONIVA03G22080, ONIVA09G05420, ONIVA05G03190, ONIVA07G04700, ONIVA03G19510, ONIVA01G40830, ONIVA02G20670, ONIVA08G16290, ONIVA07G19920, ONIVA01G10180, ONIVA01G44660, ONIVA10G15060, ONIVA06G04280, ONIVA04G17850, ONIVA06G10980, ONIVA08G11360, ONIVA01G48910, ONIVA10G04340, ONIVA03G35940, ONIVA04G26150, ONIVA08G05060, ONIVA06G21400, ONIVA12G01950, ONIVA08G13940,
ONIVA06G24470, EPlONIG00000000698, ONIVA06G13270, ONIVA02G23380, ONIVA01G14170, ONIVA03G00640, ONIVA04G23160, ONIVA08G05310, ONIVA04G27050, ONIVA04G18580, ONIVA07G21740, ONIVA01G35440, ONIVA06G13620, ONIVA07G25270, ONIVA07G03330, ONIVA11G06360, ONIVA03G03480, ONIVA08G08120, ONIVA08G18780, ONIVA08G13580, ONIVA06G14980, ONIVA03G26180, ONIVA03G05960, ONIVA08G14990, ONIVA04G03750,
ONIVA09G17990, ONIVA02G13640, ONIVA05G05370, ONIVA12G04170, ONIVA06G25400, ONIVA10G07520, ONIVA02G32100, ONIVA08G26330, ONIVA08G01070, ONIVA11G15700, ONIVA06G23490, ONIVA12G13560, ONIVA02G02050, ONIVA02G36390, ONIVA06G30030, ONIVA01G36460, ONIVA02G18690, ONIVA09G16900, ONIVA08G22890, ONIVA05G06640, ONIVA05G10090, ONIVA02G23920, ONIVA08G21500, ONIVA07G11670, ONIVA07G23810,
ONIVA02G07850, ONIVA05G12770, ONIVA05G15410, ONIVA01G11590, ONIVA01G24680, ONIVA05G09150, ONIVA10G19890, ONIVA10G11010, ONIVA06G23130, ONIVA06G26500, ONIVA08G15690, ONIVA06G21650, ONIVA03G04110, ONIVA01G06390, ONIVA11G16970, ONIVA08G02230, ONIVA11G20810, ONIVA02G40370, ONIVA06G21620, ONIVA05G01280, ONIVA12G13380, ONIVA12G16310, ONIVA05G13170, ONIVA12G07930, ONIVA11G07430,
ONIVA04G13030, ONIVA12G03090, ONIVA01G52060, ONIVA01G04710, ONIVA04G28160, ONIVA11G11140, ONIVA01G30720, ONIVA03G09740, ONIVA04G25170, ONIVA06G24020, ONIVA02G21600, ONIVA03G19930, ONIVA09G09360, ONIVA05G23900, ONIVA01G47460, ONIVA07G01520, ONIVA04G14320, ONIVA12G02530, ONIVA01G21000, ONIVA07G21540, ONIVA07G01310, ONIVA01G15410, ONIVA10G11540, EPlONIG00000000726, ONIVA11G14710,
ONIVA07G26010, ONIVA03G29300, ONIVA04G22670, ONIVA03G29090, ONIVA04G03920, ONIVA06G15180, ONIVA06G12950, ONIVA10G21940, ONIVA01G05380, ONIVA01G39990, ONIVA06G10430, EPlONIG00000001593, ONIVA01G01960, ONIVA08G19240, ONIVA05G28020, ONIVA10G04200, ONIVA02G14370, ONIVA09G04210, ONIVA07G17560, ONIVA02G39020, ONIVA09G13820, ONIVA09G04640, ONIVA01G39590, ONIVA01G49010, ONIVA03G11420,
ONIVA02G11320, ONIVA12G01890, ONIVA12G07360, ONIVA06G02130, ONIVA10G18920, ONIVA06G11000, ONIVA02G07490, ONIVA05G28740, ONIVA09G09660, ONIVA06G18690, ONIVA09G19010, ONIVA11G13000, ONIVA10G20760, ONIVA09G02240, ONIVA02G36950, ONIVA03G39790, ONIVA07G17190, ONIVA03G23890, ONIVA08G05580, ONIVA07G17230, ONIVA01G47200, ONIVA03G00340, ONIVA02G32870, ONIVA08G13990, ONIVA08G16370,
ONIVA10G03030, ONIVA09G09520, ONIVA03G04080, ONIVA07G25850, ONIVA10G13590, ONIVA03G34700, ONIVA04G02780, ONIVA02G12960, ONIVA03G10590, ONIVA06G06940, ONIVA01G41690, ONIVA02G37430, ONIVA11G02610, ONIVA04G15600, ONIVA06G23420, ONIVA01G09530, ONIVA05G16200, ONIVA05G07460, ONIVA03G19030, ONIVA03G32480, ONIVA03G30860, ONIVA01G13210, ONIVA04G05820, ONIVA03G09100, ONIVA06G10850,
ONIVA02G06840, ONIVA12G12600, ONIVA04G21060, ONIVA05G04600, ONIVA07G15010, ONIVA01G06530, ONIVA03G38460, ONIVA03G22430, EPlONIG00000000431, ONIVA03G43390, ONIVA08G13650, ONIVA10G08360, ONIVA10G18130, ONIVA04G19960, ONIVA10G20030, ONIVA05G24090, ONIVA07G09290, ONIVA11G10450, ONIVA03G07210, ONIVA04G28830, ONIVA10G18900, ONIVA01G07200, ONIVA08G03200, ONIVA10G18270, ONIVA09G18240,
ONIVA08G25040, ONIVA04G12540, EPlONIG00000001083, ONIVA01G16090, ONIVA01G12830, ONIVA03G21840, ONIVA04G08510, ONIVA04G14120, ONIVA03G08040, ONIVA01G13020, ONIVA06G22280, EPlONIG00000001537, ONIVA03G08760, ONIVA01G08440, ONIVA02G34440, ONIVA04G15610, EPlONIG00000001776, ONIVA03G35720, ONIVA11G20230, ONIVA04G10330, ONIVA07G12560, ONIVA03G05070, ONIVA06G05700, ONIVA07G19390, ONIVA07G20590,
ONIVA11G04580, ONIVA03G40170, ONIVA12G14090, ONIVA12G16940, ONIVA01G31730, ONIVA03G11840, ONIVA02G12240, ONIVA04G20760, ONIVA05G11900, ONIVA06G21660, ONIVA01G47370, ONIVA05G03180, ONIVA02G21830, EPlONIG00000001760, ONIVA02G01240, ONIVA01G45160, EPlONIG00000000345, ONIVA08G23390, ONIVA04G00190, ONIVA02G14190, ONIVA05G16410, ONIVA07G25640, ONIVA09G08240, ONIVA03G34780, ONIVA09G09260,
ONIVA10G13770, ONIVA10G21860, ONIVA11G12060, ONIVA08G19620, ONIVA12G00600, ONIVA07G26230, ONIVA03G09350, ONIVA09G08460, ONIVA09G08110, ONIVA07G03550, ONIVA06G15720, ONIVA10G19630, ONIVA01G14180, ONIVA07G25620, ONIVA05G27100, ONIVA05G18450, EPlONIG00000000229, ONIVA09G13840, ONIVA10G07800, ONIVA02G17240, ONIVA10G20810, ONIVA06G11390, ONIVA06G07220, ONIVA09G01670, ONIVA05G02230,
ONIVA06G26320, ONIVA02G20340, ONIVA08G12280, ONIVA01G40150, ONIVA01G28000, ONIVA09G15010, ONIVA12G17350, ONIVA06G13930, ONIVA12G00630, ONIVA09G16390, ONIVA12G05120, ONIVA07G26380, ONIVA06G08010, ONIVA12G02360, ONIVA04G25850, ONIVA08G21990, ONIVA11G06340, ONIVA03G09900, ONIVA07G02110, ONIVA02G00750, ONIVA04G00620, ONIVA05G14370, ONIVA11G05920, ONIVA07G15620, ONIVA03G00050,
ONIVA02G22030, ONIVA03G31850, ONIVA06G22500, ONIVA08G01800, ONIVA04G01690, ONIVA12G16760, ONIVA03G09750, ONIVA10G11450, ONIVA02G33730, ONIVA11G23030, ONIVA03G39580, ONIVA06G14110, ONIVA10G16730, ONIVA05G13280, ONIVA07G26100, ONIVA09G12580, ONIVA07G19880, EPlONIG00000000428, ONIVA01G41110, ONIVA04G05050, ONIVA05G14220, ONIVA09G02550, ONIVA02G27210, ONIVA05G17070, ONIVA03G31990,
ONIVA09G11770, ONIVA02G18960, ONIVA03G02600, ONIVA02G00260, ONIVA01G43430, ONIVA06G04210, ONIVA07G02680, ONIVA01G36120, ONIVA03G16890, ONIVA10G16660, ONIVA03G01500, ONIVA04G00180, ONIVA07G20760, ONIVA02G23120, ONIVA11G01560, ONIVA06G17250, ONIVA03G13860, ONIVA03G02070, ONIVA05G10540, ONIVA03G11950, ONIVA05G13290, ONIVA11G08990, ONIVA10G11000, ONIVA02G32670, ONIVA11G16520,
ONIVA03G27410, ONIVA02G21630, ONIVA05G08400, ONIVA08G08820, ONIVA06G17130, ONIVA10G07850, ONIVA06G24430, ONIVA02G40020, ONIVA03G03160, ONIVA01G08180, ONIVA07G08090, ONIVA09G06230, ONIVA03G06490, ONIVA08G06100, ONIVA10G01140, ONIVA08G05130, ONIVA01G13730, ONIVA01G21030, ONIVA10G02630, ONIVA04G07880, ONIVA01G26890, ONIVA05G25750, ONIVA07G07850, ONIVA01G40490, ONIVA09G11760,
ONIVA08G02270, ONIVA11G13760, EPlONIG00000000609, ONIVA08G13590, ONIVA01G09740, ONIVA05G01590, EPlONIG00000000421, ONIVA10G02600, ONIVA12G07540, ONIVA04G04710, EPlONIG00000001543, ONIVA11G23070, ONIVA01G47800, ONIVA10G20530, ONIVA05G04360, ONIVA02G19850, ONIVA02G09940, ONIVA06G05570, ONIVA06G00040, ONIVA08G00510, ONIVA09G01030, ONIVA01G32720, ONIVA06G04510, ONIVA09G01930, ONIVA09G00010,
ONIVA01G43330, ONIVA08G05260, ONIVA01G00730, ONIVA09G17810, ONIVA06G11700, ONIVA02G18090, ONIVA03G37710, ONIVA08G21170, ONIVA03G12040, ONIVA02G34630, ONIVA02G40010, ONIVA01G31240, ONIVA09G07790, ONIVA04G11360, ONIVA02G04820, ONIVA07G25610, ONIVA04G00490, ONIVA09G16630, ONIVA03G38380, ONIVA01G07920, ONIVA04G11130, ONIVA01G11460, ONIVA06G10950, ONIVA01G11630, ONIVA10G21800,
ONIVA01G39450, ONIVA08G03720, ONIVA09G03910, ONIVA03G11680, ONIVA05G25810, ONIVA10G20870, ONIVA09G01730, ONIVA01G21480, ONIVA08G01820, ONIVA08G18280, ONIVA02G35320, ONIVA07G00910, ONIVA04G25020, ONIVA10G09670, ONIVA10G11630, ONIVA07G26340, ONIVA07G19540, ONIVA01G17250, ONIVA07G21350, ONIVA06G05720, ONIVA05G20650, ONIVA01G19150, ONIVA02G22190, ONIVA04G09720, ONIVA09G11260,
ONIVA11G04600, ONIVA04G06900, ONIVA02G34560, ONIVA03G17280, ONIVA05G07000, ONIVA04G00260, ONIVA08G17990, ONIVA09G06600, ONIVA06G14000, ONIVA10G19640, ONIVA05G17590, ONIVA06G20780, ONIVA08G11510, ONIVA06G28470, ONIVA10G08560, ONIVA03G05780, ONIVA03G15750, ONIVA08G07100, ONIVA01G11820, ONIVA08G14730, ONIVA12G02920, ONIVA07G24810, ONIVA04G02640, ONIVA02G38180, ONIVA02G41380,
ONIVA03G05320, ONIVA01G42310, ONIVA02G35560, ONIVA03G14840, ONIVA02G21370, ONIVA01G51870, EPlONIG00000001119, ONIVA03G22020, ONIVA07G12050, ONIVA11G01150, ONIVA08G19010, ONIVA06G03010, ONIVA06G22540, ONIVA01G17490, ONIVA08G15480, ONIVA05G25120, ONIVA01G20430, ONIVA07G12080, ONIVA08G20340, ONIVA10G19110, ONIVA12G08790, ONIVA10G21530, ONIVA09G01490, ONIVA09G12350, ONIVA06G20370,
ONIVA02G03590, ONIVA01G04100, ONIVA01G09190, ONIVA01G47190, ONIVA02G26150, ONIVA03G22030, ONIVA06G18400, ONIVA01G38280, ONIVA09G11720, EPlONIG00000000898, EPlONIG00000000734, ONIVA09G12800, ONIVA02G17920, ONIVA12G02210, ONIVA03G04450, ONIVA05G07020, ONIVA07G09000, ONIVA08G12060, EPlONIG00000001525, ONIVA11G09500, ONIVA06G29170, ONIVA02G24470, ONIVA10G21430, ONIVA04G03560, ONIVA09G12550,
ONIVA01G28330, ONIVA05G02100, ONIVA11G06120
